ATP-driven transport in Caldibacillus debilis DSM 16016
Subsystem of EMBL GEMs Caldibacillus debilis DSM 16016, a genome-scale metabolic model of Caldibacillus debilis DSM 16016. It holds 3 reactions and 8 genes.
The model file names no subsystems; reactions are grouped by the subsystem or pathway that their identifiers have in BiGG, VMH, KEGG or MetaCyc, so a group may be only a fragment of its pathway.

1. L-arginine transport via ABC system (ARGabc), EC 3.6.3.21
   ATP [cytosol] + H2O [cytosol] + L-Arginine [extracellular space] -> ADP [cytosol] + L-Arginine [cytosol] + H+ [cytosol] + Phosphate [cytosol]
   Genes: WP_020156811.1 and WP_020156813.1 and WP_026500094.1

2. Raffinose transport via ABC system (import) (RAFFabc)
   ATP [cytosol] + H2O [cytosol] + Raffinose [extracellular space] -> ADP [cytosol] + H+ [cytosol] + Phosphate [cytosol] + Raffinose [cytosol]

3. L-threonine transport via ABC system (THRabc)
   ATP [cytosol] + H2O [cytosol] + L-Threonine [extracellular space] -> ADP [cytosol] + H+ [cytosol] + Phosphate [cytosol] + L-Threonine [cytosol]
   Genes: WP_020155200.1 and WP_020155201.1 and WP_020155202.1 and WP_020155203.1 and WP_020155205.1